Organism: Davidia involucrata
Source: MapMan bin assignment (PLAZA 5.0)

Genes assigned to this bin (1):
- Dinv25537

MapMan bin: Photosynthesis > photophosphorylation > photosystem I > LHC-I complex > component LHCa6
Identifier: 1.1.4.1.6
Parent bin: Photosynthesis > photophosphorylation > photosystem I > LHC-I complex
